# Pyrimidine metabolism - Melittangium boletus
KEGG pathway mbd00240
Organism: Melittangium boletus (Prokaryotes > Bacteria > Myxococcota > Melittangium)
Derived from the reference map by orthology, which does not show that the pathway is active here.
Only part of this genome's gene assignments is listed here.
Class: Metabolism > Nucleotide metabolism

Pyrimidine deoxyribonucleotide biosynthesis, UDP => dTTP (module M00938, complete in this genome):
1. UDP => dUDP. dUDP + Thioredoxin disulfide + H2O <=> Thioredoxin + UDP (R02018, EC 1.17.4.1). Catalysed by ribonucleoside-diphosphate reductase alpha chain: MEBOL_000279, MEBOL_004899; ribonucleoside-diphosphate reductase beta chain: MEBOL_004898.
2. dUDP <=> dUTP. ATP + dUDP <=> ADP + dUTP (R02331, EC 2.7.4.6). Catalysed by nucleoside-diphosphate kinase: MEBOL_006875.
3. dUTP => dUMP. dUTP + H2O <=> dUMP + Diphosphate (R02100, EC 3.6.1.23). Catalysed by dUTP diphosphatase: MEBOL_001166.
4. dUMP => dTMP. dUMP + 5,10-Methylenetetrahydrofolate <=> Dihydrofolate + dTMP (R02101, EC 2.1.1.45). Catalysed by thymidylate synthase: MEBOL_001635.
5. dTMP => dTDP. ATP + dTMP <=> ADP + dTDP (R02094, EC 2.7.4.9). Catalysed by dTMP kinase: MEBOL_000709, MEBOL_005163, MEBOL_006652.
6. dTDP <=> dTTP. ATP + dTDP <=> ADP + dTTP (R02093, EC 2.7.4.6). Catalysed by nucleoside-diphosphate kinase: MEBOL_006875.

Pyrimidine ribonucleotide biosynthesis, UMP => UDP/UTP,CDP/CTP (module M00052, complete in this genome):
1. UMP <=> UDP. ATP + UMP <=> ADP + UDP (R00158, EC 2.7.4.22). Catalysed by uridylate kinase: MEBOL_005491.
2. UDP <=> UTP. ATP + UDP <=> ADP + UTP (R00156, EC 2.7.4.6). Catalysed by nucleoside-diphosphate kinase: MEBOL_006875.
3. UTP => CTP. ATP + UTP + Ammonia <=> ADP + Orthophosphate + CTP (R00571, EC 6.3.4.2). Catalysed by CTP synthase: MEBOL_004538. Alternatively: ATP + UTP + L-Glutamine + H2O <=> ADP + Orthophosphate + CTP + L-Glutamate (R00573, EC 6.3.4.2). Catalysed by CTP synthase: MEBOL_004538.
4. CTP <=> CDP. ATP + CDP <=> ADP + CTP (R00570, EC 2.7.4.6). Catalysed by nucleoside-diphosphate kinase: MEBOL_006875.

Deoxyribonucleotide biosynthesis, ADP/GDP/CDP/UDP => dATP/dGTP/dCTP/dUTP (module M00053, complete in this genome):
1. ADP => dADP. dADP + Thioredoxin disulfide + H2O <=> Thioredoxin + ADP (R02017, EC 1.17.4.1). Catalysed by ribonucleoside-diphosphate reductase alpha chain: MEBOL_000279, MEBOL_004899; ribonucleoside-diphosphate reductase beta chain: MEBOL_004898.
2. dADP => dATP. ATP + dADP <=> ADP + dATP (R01137, EC 2.7.4.6). Catalysed by nucleoside-diphosphate kinase: MEBOL_006875.
3. New starting compound: GDP => dGDP. dGDP + Thioredoxin disulfide + H2O <=> GDP + Thioredoxin (R02019, EC 1.17.4.1). Catalysed by ribonucleoside-diphosphate reductase alpha chain: MEBOL_000279, MEBOL_004899; ribonucleoside-diphosphate reductase beta chain: MEBOL_004898.
4. dGDP => dGTP. ATP + dGDP <=> ADP + dGTP (R01857, EC 2.7.4.6). Catalysed by nucleoside-diphosphate kinase: MEBOL_006875.
5. New starting compound: CDP => dCDP. dCDP + Thioredoxin disulfide + H2O <=> Thioredoxin + CDP (R02024, EC 1.17.4.1). Catalysed by ribonucleoside-diphosphate reductase alpha chain: MEBOL_000279, MEBOL_004899; ribonucleoside-diphosphate reductase beta chain: MEBOL_004898.
6. dCDP <=> dCTP. ATP + dCDP <=> ADP + dCTP (R02326, EC 2.7.4.6). Catalysed by nucleoside-diphosphate kinase: MEBOL_006875.
7. New starting compound: UDP => dUDP. Reaction R02018 (MEBOL_000279, MEBOL_004899, MEBOL_004898), as in step 1 of module M00938.
8. dUDP <=> dUTP. Reaction R02331 (MEBOL_006875), as in step 2 of module M00938.

De novo pyrimidine biosynthesis, glutamine (+ PRPP) => UMP (module M00051, partly present):
1. L-Glutamine => Carbamoyl phosphate. 2 ATP + L-Glutamine + HCO3- + H2O <=> 2 ADP + Orthophosphate + L-Glutamate + Carbamoyl phosphate (R00575, EC 6.3.5.5). Catalysed by carbamoyl-phosphate synthase large subunit: MEBOL_007716; carbamoyl-phosphate synthase small subunit: MEBOL_006842.
2. Carbamoyl phosphate => N-Carbamoyl-L-aspartate. Carbamoyl phosphate + L-Aspartate <=> Orthophosphate + N-Carbamoyl-L-aspartate (R01397, EC 2.1.3.2). Catalysed by aspartate carbamoyltransferase catalytic subunit: MEBOL_006840.
3. N-Carbamoyl-L-aspartate <=> (S)-Dihydroorotate. (S)-Dihydroorotate + H2O <=> N-Carbamoyl-L-aspartate (R01993, EC 3.5.2.3). Catalysed by dihydroorotase: MEBOL_006841.
4. (S)-Dihydroorotate <=> Orotate. (S)-Dihydroorotate + Quinone <=> Orotate + Hydroquinone (R01868, EC 1.3.5.2). Catalysed by dihydroorotate dehydrogenase: MEBOL_000146.
5. Orotate + 5-Phospho-alpha-D-ribose 1-diphosphate <=> Orotidine 5'-phosphate. Orotidine 5'-phosphate + Diphosphate <=> Orotate + 5-Phospho-alpha-D-ribose 1-diphosphate (R01870, EC 2.4.2.10). Catalysed by orotate phosphoribosyltransferase: MEBOL_007997.
6. Orotidine 5'-phosphate => UMP. Orotidine 5'-phosphate <=> UMP + CO2 (R00965, EC 4.1.1.23). Catalysed by orotidine-5'-phosphate decarboxylase: MEBOL_005842.

Further reactions:
- Uracil <=> 5,6-Dihydrouracil. 5,6-Dihydrouracil + NADP+ <=> Uracil + NADPH + H+ (R00978, EC 1.3.1.2). Catalysed by dihydropyrimidine dehydrogenase (NADP+): MEBOL_006458.
- Thymine <=> (R)-5,6-Dihydrothymine. (R)-5,6-Dihydrothymine + NADP+ <=> Thymine + NADPH + H+ (R01415, EC 1.3.1.2). Catalysed by dihydropyrimidine dehydrogenase (NADP+): MEBOL_006458.
- 3-Oxopropanoate => 3-Hydroxypropanoate. 3-Hydroxypropanoate + NADP+ <=> 3-Oxopropanoate + NADPH + H+ (R09289, EC 1.1.1.-). Catalysed by 3-hydroxy acid dehydrogenase / malonic semialdehyde reductase: MEBOL_003541.
- Uracil => UMP. UMP + Diphosphate <=> Uracil + 5-Phospho-alpha-D-ribose 1-diphosphate (R00966, EC 2.4.2.9). Catalysed by uracil phosphoribosyltransferase: MEBOL_003927.
- UMP => Uridine. UMP + H2O <=> Uridine + Orthophosphate (R00963, EC 3.1.3.5). Catalysed by 5'-nucleotidase: MEBOL_000658, MEBOL_002086; 5'/3'-nucleotidase: MEBOL_007901; 5'-nucleotidase / UDP-sugar diphosphatase: MEBOL_002854, MEBOL_005475, MEBOL_007795.
- Uridine => UMP. ATP + Uridine <=> ADP + UMP (R00964, EC 2.7.1.48). Catalysed by uridine kinase: MEBOL_006300.
- Uracil <=> Pseudouridine 5'-phosphate. Uracil + D-Ribose 5-phosphate <=> Pseudouridine 5'-phosphate + H2O (R01055, EC 4.2.1.70). Catalysed by pseudouridylate synthase: MEBOL_006605.
- Uridine => UMP. UTP + Uridine <=> UDP + UMP (R00967). Catalysed by uridine kinase: MEBOL_006300.
- Uridine => UMP. GTP + Uridine <=> GDP + UMP (R00968, EC 2.7.1.48). Catalysed by uridine kinase: MEBOL_006300.
- Uridine => UMP. ITP + Uridine <=> IDP + UMP (R00970). Catalysed by uridine kinase: MEBOL_006300.
- Uridine <=> Uracil. Uridine + Orthophosphate <=> Uracil + alpha-D-Ribose 1-phosphate (R01876, EC 2.4.2.2). Catalysed by pyrimidine-nucleoside phosphorylase: MEBOL_001363.
- Uridine => UMP. dGTP + Uridine <=> dGDP + UMP (R01880). Catalysed by uridine kinase: MEBOL_006300.
- Uridine => UMP. dTTP + Uridine <=> dTDP + UMP (R02097). Catalysed by uridine kinase: MEBOL_006300.
- Uridine => UMP. dCTP + Uridine <=> dCDP + UMP (R02327). Catalysed by uridine kinase: MEBOL_006300.
- Uridine => UMP. dUTP + Uridine <=> dUDP + UMP (R02332). Catalysed by uridine kinase: MEBOL_006300.
- dUMP => dUDP. ATP + dUMP <=> ADP + dUDP (R02098, EC 2.7.4.9). Catalysed by dTMP kinase: MEBOL_000709, MEBOL_005163, MEBOL_006652.
- dUMP => Deoxyuridine. dUMP + H2O <=> Deoxyuridine + Orthophosphate (R02102, EC 3.1.3.5). Catalysed by 5'-nucleotidase: MEBOL_000658, MEBOL_002086; 5'/3'-nucleotidase: MEBOL_007901; 5'-nucleotidase / UDP-sugar diphosphatase: MEBOL_002854, MEBOL_005475, MEBOL_007795.
- Deoxyuridine => dUMP. ATP + Deoxyuridine <=> ADP + dUMP (R02099, EC 2.7.1.21). Catalysed by thymidine kinase: MEBOL_005691.
- Deoxyuridine <=> Uracil. Deoxyuridine + Orthophosphate <=> Uracil + 2-Deoxy-D-ribose 1-phosphate (R02484, EC 2.4.2.2). Catalysed by pyrimidine-nucleoside phosphorylase: MEBOL_001363.
- dTMP => Thymidine. dTMP + H2O <=> Thymidine + Orthophosphate (R01569, EC 3.1.3.5). Catalysed by 5'-nucleotidase: MEBOL_000658, MEBOL_002086; 5'/3'-nucleotidase: MEBOL_007901; 5'-nucleotidase / UDP-sugar diphosphatase: MEBOL_002854, MEBOL_005475, MEBOL_007795.
- Thymidine => dTMP. ATP + Thymidine <=> ADP + dTMP (R01567, EC 2.7.1.21). Catalysed by thymidine kinase: MEBOL_005691.
- Thymidine <=> Thymine + 2-Deoxy-D-ribose 1-phosphate. Thymidine + Orthophosphate <=> Thymine + 2-Deoxy-D-ribose 1-phosphate (R01570, EC 2.4.2.2). Catalysed by pyrimidine-nucleoside phosphorylase: MEBOL_001363.
- dTTP => dTMP. dTTP + H2O <=> dTMP + Diphosphate (R11323, EC 3.6.1.9). Catalysed by nucleoside triphosphate diphosphatase: MEBOL_005991.
- UTP => UMP. UTP + H2O <=> UMP + Diphosphate (R00662, EC 3.6.1.9). Catalysed by nucleoside triphosphate diphosphatase: MEBOL_005991.
- CTP => CMP. CTP + H2O <=> CMP + Diphosphate (R00515, EC 3.6.1.9). Catalysed by nucleoside triphosphate diphosphatase: MEBOL_005991.
- Cytosine <=> Cytidine. Cytidine + Orthophosphate <=> Cytosine + alpha-D-Ribose 1-phosphate (R02296, EC 2.4.2.2). Catalysed by pyrimidine-nucleoside phosphorylase: MEBOL_001363.
- Cytidine => CMP. ATP + Cytidine <=> ADP + CMP (R00513, EC 2.7.1.48). Catalysed by uridine kinase: MEBOL_006300.
- CMP => Cytidine. CMP + H2O <=> Cytidine + Orthophosphate (R00511, EC 3.1.3.5). Catalysed by 5'-nucleotidase: MEBOL_000658, MEBOL_002086; 5'/3'-nucleotidase: MEBOL_007901; 5'-nucleotidase / UDP-sugar diphosphatase: MEBOL_002854, MEBOL_005475, MEBOL_007795.
- Cytidine => CMP. UTP + Cytidine <=> UDP + CMP (R00516). Catalysed by uridine kinase: MEBOL_006300.
- CMP <=> CDP. ATP + CMP <=> ADP + CDP (R00512, EC 2.7.4.25). Catalysed by CMP/dCMP kinase: MEBOL_006444.
- dCMP => dUMP. dCMP + H2O <=> dUMP + Ammonia (R01663, EC 3.5.4.12). Catalysed by dCMP deaminase: MEBOL_006436.
- dCMP => Deoxycytidine. dCMP + H2O <=> Deoxycytidine + Orthophosphate (R01664, EC 3.1.3.5). Catalysed by 5'-nucleotidase: MEBOL_000658, MEBOL_002086; 5'/3'-nucleotidase: MEBOL_007901; 5'-nucleotidase / UDP-sugar diphosphatase: MEBOL_002854, MEBOL_005475, MEBOL_007795.
- Deoxycytidine => dCMP. ATP + Deoxycytidine <=> ADP + dCMP (R01666, EC 2.7.1.74). Catalysed by deoxyadenosine/deoxycytidine kinase: MEBOL_000700, MEBOL_006601.
- dCMP <=> dCDP. ATP + dCMP <=> ADP + dCDP (R01665, EC 2.7.4.25). Catalysed by CMP/dCMP kinase: MEBOL_006444.
- 2'-Deoxy-5-hydroxymethylcytidine-5'-diphosphate => 2'-Deoxy-5-hydroxymethylcytidine-5'-triphosphate. 2'-Deoxy-5-hydroxymethylcytidine-5'-diphosphate + ATP <=> 2'-Deoxy-5-hydroxymethylcytidine-5'-triphosphate + ADP (R00139, EC 2.7.4.6). Catalysed by nucleoside-diphosphate kinase: MEBOL_006875.
- Deoxycytidine => Deoxyuridine. Deoxycytidine + H2O <=> Deoxyuridine + Ammonia (R02485, EC 3.5.4.5). Catalysed by cytidine deaminase: MEBOL_001361.
- dCTP => dUTP. dCTP + H2O <=> dUTP + Ammonia (R02325, EC 3.5.4.13). Catalysed by dCTP deaminase: MEBOL_001145.
- Cytidine => CMP. GTP + Cytidine <=> GDP + CMP (R00517, EC 2.7.1.48). Catalysed by uridine kinase: MEBOL_006300.
- Cytidine => CMP. dATP + Cytidine <=> dADP + CMP (R01548). Catalysed by uridine kinase: MEBOL_006300.
- Cytidine => Uridine. Cytidine + H2O <=> Uridine + Ammonia (R01878, EC 3.5.4.5). Catalysed by cytidine deaminase: MEBOL_001361.
- Cytidine => CMP. dGTP + Cytidine <=> dGDP + CMP (R02091). Catalysed by uridine kinase: MEBOL_006300.
- Cytidine => CMP. dCTP + Cytidine <=> dCDP + CMP (R02371). Catalysed by uridine kinase: MEBOL_006300.
- Cytidine => CMP. dUTP + Cytidine <=> dUDP + CMP (R02372). Catalysed by uridine kinase: MEBOL_006300.
- 2',3'-Cyclic UMP => 3'-UMP. 2',3'-Cyclic UMP + H2O <=> 3'-UMP (R03538, EC 3.1.4.16). Catalysed by 2',3'-cyclic-nucleotide 2'-phosphodiesterase / 3'-nucleotidase: MEBOL_001589; 2',3'-cyclic-nucleotide 2'-phosphodiesterase: MEBOL_000196.
- 3'-UMP => Uridine. 3'-UMP + H2O <=> Uridine + Orthophosphate (R01877, EC 3.1.3.6). Catalysed by 2',3'-cyclic-nucleotide 2'-phosphodiesterase / 3'-nucleotidase: MEBOL_001589; 5'/3'-nucleotidase: MEBOL_007901.
- 2',3'-Cyclic CMP => 3'-CMP. 2',3'-Cyclic CMP + H2O <=> 3'-CMP (R03929, EC 3.1.4.16). Catalysed by 2',3'-cyclic-nucleotide 2'-phosphodiesterase / 3'-nucleotidase: MEBOL_001589; 2',3'-cyclic-nucleotide 2'-phosphodiesterase: MEBOL_000196.
- 3'-CMP => Cytidine. 3'-CMP + H2O <=> Cytidine + Orthophosphate (R02370, EC 3.1.3.6). Catalysed by 2',3'-cyclic-nucleotide 2'-phosphodiesterase / 3'-nucleotidase: MEBOL_001589; 5'/3'-nucleotidase: MEBOL_007901.

Modules complete in this genome:
- Pyrimidine ribonucleotide biosynthesis, UMP => UDP/UTP,CDP/CTP (M00052)
- Deoxyribonucleotide biosynthesis, ADP/GDP/CDP/UDP => dATP/dGTP/dCTP/dUTP (M00053)
- Pyrimidine deoxyribonucleotide biosynthesis, UDP => dTTP (M00938)
